Threonine and Lysine Metabolism in Granulosicoccus antarcticus IMCC3135
Subsystem of EMBL GEMs Granulosicoccus antarcticus IMCC3135, a genome-scale metabolic model of Granulosicoccus antarcticus IMCC3135. It holds 12 reactions and 18 genes.
The model file names no subsystems; reactions are grouped by the subsystem or pathway that their identifiers have in BiGG, VMH, KEGG or MetaCyc, so a group may be only a fragment of its pathway.

1. Aspartate-semialdehyde dehydrogenase (ASAD), EC 1.2.1.11
   L-Aspartate 4-semialdehyde + NADP+ + Phosphate <=> 4-Phospho-L-aspartate + H+ + NADPH  (cytosol)
   Genes: WP_088920262.1

2. Aspartate kinase (ASPK), EC 2.7.2.4
   L-Aspartate + ATP <=> 4-Phospho-L-aspartate + ADP  (cytosol)
   Genes: WP_088917778.1

3. L-allo-threonine dehydrogenase (ATHRDHr), EC 1.1.1.381
   L-Allo-threonine + NADP+ <=> L-2-Amino-3-oxobutanoate + H+ + NADPH  (cytosol)
   Genes: WP_088918661.1

4. Dihydrodipicolinate synthase (DHDPS)
   L-Aspartate 4-semialdehyde + Pyruvate => 2,3-Dihydrodipicolinate + H+ + 2 H2O  (cytosol)
   Genes: WP_088916145.1 or WP_088916253.1 or WP_088919147.1 or WP_088920892.1 or WP_088920967.1

5. Dihydrodipicolinate reductase (NADPH) (DHDPRy), EC 1.3.1.26
   2,3-Dihydrodipicolinate + H+ + NADPH => NADP+ + 2,3,4,5-Tetrahydrodipicolinate  (cytosol)
   Genes: WP_088919846.1

6. Tetrahydrodipicolinate succinylase (THDPS), EC 2.3.1.117
   H2O + Succinyl-CoA + 2,3,4,5-Tetrahydrodipicolinate => CoA + N-Succinyl-2-L-amino-6-oxoheptanedioate  (cytosol)
   Genes: WP_088919892.1 or WP_088920208.1

7. Succinyldiaminopimelate transaminase (SDPTA), EC 2.6.1.17
   2-Oxoglutarate + N-Succinyl-LL-2,6-diaminoheptanedioate <=> L-Glutamate + N-Succinyl-2-L-amino-6-oxoheptanedioate  (cytosol)
   Genes: WP_088920207.1

8. Succinyl-diaminopimelate desuccinylase (SDPDS), EC 3.5.1.18
   H2O + N-Succinyl-LL-2,6-diaminoheptanedioate => LL-2,6-Diaminoheptanedioate + Succinate  (cytosol)
   Genes: WP_088918321.1 or WP_088920118.1

9. Diaminopimelate epimerase (DAPE), EC 5.1.1.7
   LL-2,6-Diaminoheptanedioate <=> Meso-2,6-Diaminoheptanedioate  (cytosol)
   Genes: WP_088915713.1

10. Diaminopimelate decarboxylase (DAPDC), EC 4.1.1.20
   Meso-2,6-Diaminoheptanedioate + H+ => CO2 + L-Lysine  (cytosol)
   Genes: WP_088915712.1

11. Lysine decarboxylase (LYSDC), EC 4.1.1.18
   H+ + L-Lysine => 1,5-Diaminopentane + CO2  (cytosol)
   Genes: WP_088916336.1

12. Threonine synthase (THRS), EC 4.2.3.1
   H2O + O-Phospho-L-homoserine => Phosphate + L-Threonine  (cytosol)
   Genes: WP_088920088.1

Genes: WP_088920262.1, WP_088917778.1, WP_088918661.1, WP_088915712.1, WP_088915713.1, WP_088919846.1, WP_088916145.1, WP_088916253.1, WP_088919147.1, WP_088920892.1, WP_088920967.1, WP_088916336.1, WP_088918321.1, WP_088920118.1, WP_088920207.1, WP_088919892.1, WP_088920208.1, WP_088920088.1